Chorismate biosynthesis in Porphyromonas endodontalis ATCC 35406

Class: Metabolic intermediate biosynthesis. Proteins placed by automatic annotation (unreviewed entries).

Sub-pathway: chorismate from D-erythrose 4-phosphate and phosphoenolpyruvate
Step 3 of 7: 3-dehydroquinate dehydratase (EC 4.2.1.10). Genes: aroQ (POREN0001_0030, C3JCK4)
  3-dehydroquinate = 3-dehydroshikimate + H2O [RHEA:21096]
Step 4 of 7: shikimate dehydrogenase (NADP(+)) (EC 1.1.1.25). Genes: aroE (POREN0001_0553, C3J8N4)
  shikimate + NADP(+) = 3-dehydroshikimate + NADPH + H(+) [RHEA:17737]
Step 5 of 7: shikimate kinase (EC 2.7.1.71). Genes: aroK (POREN0001_0447, C3JC49)
  shikimate + ATP = 3-phosphoshikimate + ADP + H(+) [RHEA:13121]
Step 6 of 7: 3-phosphoshikimate 1-carboxyvinyltransferase (EC 2.5.1.19). Genes: aroA (POREN0001_1581, C3JA93)
  3-phosphoshikimate + phosphoenolpyruvate = 5-O-(1-carboxyvinyl)-3-phosphoshikimate + phosphate [RHEA:21256]
Step 7 of 7: chorismate synthase (EC 4.2.3.5). Genes: aroC (POREN0001_1479, C3JB37)
  5-O-(1-carboxyvinyl)-3-phosphoshikimate = chorismate + phosphate [RHEA:21020]
